# Amino acid metabolism > degradation > branched-chain amino acid > leucine > methylglutaconyl-CoA hydratase

Organism: Solanum lycopersicum
Source: MapMan bin assignment (PLAZA 5.0)

Genes assigned to this bin (1):
- LOC101243918 (crotonase/enoyl-coenzyme A (CoA) hydratase superfamily)

Identifier: 4.2.7.5.3
Parent bin: Amino acid metabolism > degradation > branched-chain amino acid > leucine
